# Phytohormone action > signalling peptides > NCRP (non-cysteine-rich-peptide) category > CLE-peptide activity

Organism: Tripterygium wilfordii
Source: MapMan bin assignment (PLAZA 5.0)

Phytohormone action > signalling peptides > NCRP (non-cysteine-rich-peptide) category > CLE-peptide activity > CLE-precursor polypeptide (8):
TWI12G0653 TWI14G0991 TWI36G1294 TWI36G1686 TWI56G0241 TWI74G0927 TWI75G1371 TWI79G0012

Identifier: 11.10.1.10
Parent bin: Phytohormone action > signalling peptides > NCRP (non-cysteine-rich-peptide) category
Child terms with annotated genes: Phytohormone action > signalling peptides > NCRP (non-cysteine-rich-peptide) category > CLE-peptide activity > CLE-precursor polypeptide (8)
